Trehalose biosynthesis in Aquimarina algiphila

Class: Glycan biosynthesis. Proteins placed by automatic annotation (unreviewed entries).

Member: alpha,alpha-trehalose-phosphate synthase (UDP-forming) (EC 2.4.1.15). Genes: FOF46_15765 (A0A554VI90)
  D-glucose 6-phosphate + UDP-alpha-D-glucose = alpha,alpha-trehalose 6-phosphate + UDP + H(+) [RHEA:18889]
